Pathway: Flagellar assembly - Planctopirus ephydatiae
KEGG pathway peh02040
Organism: Planctopirus ephydatiae (Prokaryotes > Bacteria > Planctomycetota > Planctopirus)
Projected from a reference pathway through KEGG orthologs, so not all of it need apply to this organism.
Class: Cellular Processes > Cell motility

[Genes]
- Spb1_05180: flagellar hook-basal body protein FliE [K02408]
- Spb1_37820: flagellar MS-ring protein [K02409]
- fliG (Spb1_37830): Flagellar motor switch protein FliG [K02410]
- Spb1_37840: flagellar assembly protein H [K02411]
- yscN (Spb1_37850): putative ATP synthase YscN [K02412; EC 7.4.2.8]
- Spb1_37860: flagellar biosynthesis chaperone [K02413]
- fliM (Spb1_32760): Flagellar motor switch protein FliM [K02416]
- fliN_1 (Spb1_06010): Flagellar motor switch protein FliN [K02417]
- fliN_2 (Spb1_06200): Flagellar motor switch protein FliN [K02417]
- Spb1_06190: Flagellar biosynthesis protein, FliO [K02418]
- fliP (Spb1_06180): Flagellar biosynthetic protein FliP precursor [K02419]
- fliQ (Spb1_06170): Flagellar biosynthetic protein FliQ [K02420]
- fliR (Spb1_06160): Flagellar biosynthetic protein FliR [K02421]
- flhA (Spb1_18200): Flagellar biosynthesis protein FlhA [K02400]
- flhB (Spb1_20890): Flagellar biosynthetic protein FlhB [K02401]
- Spb1_34670: flagellar basal body P-ring biosynthesis protein FlgA [K02386]
- flgB (Spb1_05160): Flagellar basal body rod protein FlgB [K02387]
- flgC (Spb1_05170): Flagellar basal-body rod protein FlgC [K02388]
- flgD (Spb1_37890): Basal-body rod modification protein FlgD [K02389]
- flgE (Spb1_02560): Flagellar hook protein FlgE [K02390]
- flgG_1 (Spb1_34650): Flagellar basal-body rod protein FlgG [K02391]
- flgG_2 (Spb1_34660): Flagellar basal-body rod protein FlgG [K02392]
- Spb1_34680: flagellar basal body L-ring protein [K02393]
- flgI (Spb1_34690): Flagellar P-ring protein precursor [K02394]
- flgK (Spb1_34720): Flagellar hook-associated protein 1 [K02396]
- Spb1_34730: flagellar hook-associated protein FlgL [K02397]
- fliC (Spb1_40450): A-type flagellin [K02406]
- fliD (Spb1_25450): Flagellar hook-associated protein 2 [K02407]
- Spb1_25430: flagellar protein FliS [K02422]
- motA (Spb1_33540): Motility protein [K02556]
- motB_2 (Spb1_33530): Motility protein [K02557]
- Spb1_29240: hypothetical protein [K02398]
- sigA_1 (Spb1_09760): RNA polymerase sigma factor SigA [K03086]
- sigB_1 (Spb1_11480): RNA polymerase sigma factor SigB [K03086]
- sigA_2 (Spb1_15360): RNA polymerase sigma factor SigA [K03086]
- sigB_2 (Spb1_17940): RNA polymerase sigma factor SigB [K03086]
- sigA_3 (Spb1_24710): RNA polymerase sigma factor SigA [K03086]
- rpoN (Spb1_14790): RNA polymerase sigma-54 factor [K03092]
- fliA (Spb1_18160): RNA polymerase sigma factor FliA [K02405]
